Organism: Cenchrus purpureus
Source: MapMan bin assignment (PLAZA 5.0)

Genes assigned to this bin (3):
- GWHGAORA015118
- GWHGAORA015143
- GWHGAORA058134

MapMan bin: Photosynthesis > photophosphorylation > photosystem II > assembly > LHCII-stabilizing factor  (SEP3)
Identifier: 1.1.1.3.23
Parent bin: Photosynthesis > photophosphorylation > photosystem II > assembly
